Glutathione biosynthesis in Coleofasciculus chthonoplastes PCC 7420

Class: Sulfur metabolism. Proteins placed by automatic annotation (unreviewed entries).

Sub-pathway: glutathione from L-cysteine and L-glutamate
Step 2 of 2: glutathione synthase (EC 6.3.2.3). Genes: gshB (MC7420_8086, B4W4J5)
  gamma-L-glutamyl-L-cysteine + glycine + ATP = glutathione + ADP + phosphate + H(+) [RHEA:13557]
